Organism: Halanaeroarchaeum sulfurireducens HSR2, genome GCF_001011115.1 (Euryarchaeota); 8 of 8 orthologous groups of one pathway present.

- NtpA, Archaeal/vacuolar-type H+-ATPase catalytic subunit A/Vma1 (COG1155; EC 7.1.2.2): HLASF_RS01025 (WP_050047565.1, 583 aa)
  ATP + H2O + 4 H(+)(in) = ADP + phosphate + 5 H(+)(out)
- NtpB, Archaeal/vacuolar-type H+-ATPase subunit B/Vma2 (COG1156; EC 7.1.2.2): HLASF_RS01030 (WP_050047566.1, 471 aa)
  ATP + H2O + 4 H(+)(in) = ADP + phosphate + 5 H(+)(out)
- NtpI, Archaeal/vacuolar-type H+-ATPase subunit I/STV1 (COG1269; EC 7.1.2.2): HLASF_RS01000 (WP_050047561.1, 720 aa)
  ATP + H2O + 4 H(+)(in) = ADP + phosphate + 5 H(+)(out)
- NtpE, Archaeal/vacuolar-type H+-ATPase subunit E/Vma4 (COG1390; EC 7.1.2.2): HLASF_RS01010 (WP_050047562.1, 194 aa)
  ATP + H2O + 4 H(+)(in) = ADP + phosphate + 5 H(+)(out)
- NtpD, Archaeal/vacuolar-type H+-ATPase subunit D/Vma8 (COG1394; EC 7.1.2.2): HLASF_RS01035 (WP_050047567.1, 234 aa)
  ATP + H2O + 4 H(+)(in) = ADP + phosphate + 5 H(+)(out)
- NtpF, Archaeal/vacuolar-type H+-ATPase subunit F/Vma7 (COG1436; EC 7.1.2.2): HLASF_RS01020 (WP_050047564.1, 112 aa)
  ATP + H2O + 4 H(+)(in) = ADP + phosphate + 5 H(+)(out)
- NtpC, Archaeal/vacuolar-type H+-ATPase subunit C/Vma6 (COG1527; EC 7.1.2.2): HLASF_RS01015 (WP_050047563.1, 349 aa)
  ATP + H2O + 4 H(+)(in) = ADP + phosphate + 5 H(+)(out)
- NtpH, Archaeal/vacuolar-type H+-ATPase subunit H (COG2811; EC 7.1.2.2): HLASF_RS00995 (WP_050047560.1, 110 aa)
  ATP + H2O + 4 H(+)(in) = ADP + phosphate + 5 H(+)(out)

Pathway or system: A/V-type ATP synthase.
